A KEGG organism pathway
Organism: Lactuca sativa (garden lettuce) (Eukaryotes > Plants > Eudicots > Daisy family)
Derived from the reference map by orthology, which does not show that the pathway is active here.

[Reactions]
- Succinate + Quinone => Fumarate + Hydroquinone. Quinone + Succinate <=> Hydroquinone + Fumarate (R02164, EC 1.3.5.1). Catalysed by succinate dehydrogenase (ubiquinone) flavoprotein subunit: 111901866; succinate dehydrogenase (ubiquinone) iron-sulfur subunit: SDH2-3 (111917716), 111908866, 111883051; succinate dehydrogenase (ubiquinone) cytochrome b560 subunit: LOC111920968 (111920968); succinate dehydrogenase (ubiquinone) subunit 4: SDH4 (111896256).
- Ubiquinone + NADH + H+ => Ubiquinol + NAD+. Ubiquinone + NADH + H+ + 4 H+ <=> Ubiquinol + NAD+ + 4 H+ (R11945, EC 7.1.1.2). Catalysed by NADH-ubiquinone oxidoreductase chain 1: nad1 (40498716); NADH-ubiquinone oxidoreductase chain 2: nad2 (40498736); NADH-ubiquinone oxidoreductase chain 3: 122194656, LOC122196600 (122196600), nad3 (40498723); NADH-ubiquinone oxidoreductase chain 4: nad4 (40498732); NADH-ubiquinone oxidoreductase chain 4L: nad4L (40498774); NADH-ubiquinone oxidoreductase chain 5: nad5 (40498719), nad5 (40498783); NADH-ubiquinone oxidoreductase chain 6: nad6 (40498721); NADH dehydrogenase (ubiquinone) Fe-S protein 1: EMB1467 (111918589); NADH dehydrogenase (ubiquinone) Fe-S protein 2: 122196416, nad7 (40498764), 128126063; NADH dehydrogenase (ubiquinone) Fe-S protein 3: 122194888, nad9 (40498746); NADH dehydrogenase (ubiquinone) Fe-S protein 7: 111882440; NADH dehydrogenase (ubiquinone) Fe-S protein 8: LOC111895704 (111895704), LOC111918232 (111918232), LOC111918465 (111918465); NADH dehydrogenase (ubiquinone) flavoprotein 1: LOC111913098 (111913098), CI51 (111883078); NADH dehydrogenase (ubiquinone) flavoprotein 2: LOC111921695 (111921695); NAD(P)H-quinone oxidoreductase subunit 1: ndhA (3772850); NAD(P)H-quinone oxidoreductase subunit 2: ndhB (3772852), 122195816, ndhB (3772851), 122197935, 128126386, 128133231, 128133647; NAD(P)H-quinone oxidoreductase subunit 3: ndhC (3772861); NAD(P)H-quinone oxidoreductase subunit 4: LOC122194838 (122194838), 122196485, ndhD (3772854), 128129189; NAD(P)H-quinone oxidoreductase subunit 4L: ndhE (3772855); NAD(P)H-quinone oxidoreductase subunit 5: 122197850, 122197931, ndhF (3772856), 128128511; NAD(P)H-quinone oxidoreductase subunit 6: ndhG (3772857); NAD(P)H-quinone oxidoreductase subunit H: 122197294, 122195475, ndhH (3772858); NAD(P)H-quinone oxidoreductase subunit I: 128128146, 128128644, ndhI (3772859); NAD(P)H-quinone oxidoreductase subunit J: ndhJ (3772796), 128128616, 128132180, 128132599, 128132616, 128132618, 128133228, 128133235, 128133266, 128133294; NAD(P)H-quinone oxidoreductase subunit K: 122196917, ndhK (3772860), 122195727, 111883635, 128126419, 128127054, 128128615, 128132212, 128132617.
- Ubiquinone + Succinate <=> Ubiquinol + Fumarate (R13223, EC 1.3.5.1). Catalysed by succinate dehydrogenase (ubiquinone) flavoprotein subunit: 111901866; succinate dehydrogenase (ubiquinone) iron-sulfur subunit: SDH2-3, 111908866, 111883051.

[Other genes on the map]
- FRO1 (111906427): NADH dehydrogenase [ubiquinone] iron-sulfur protein 4, mitochondrial [K03937]
- LOC111887133 (111887133): NADH dehydrogenase [ubiquinone] iron-sulfur protein 4, mitochondrial [K03937]
- LOC111917215 (111917215): NADH dehydrogenase [ubiquinone] iron-sulfur protein 5-B [K03938]
- LOC111918847 (111918847): NADH dehydrogenase [ubiquinone] iron-sulfur protein 6, mitochondrial [K03939]
- 111885760: NADH dehydrogenase [ubiquinone] 1 alpha subcomplex subunit 1 [K03945]
- LOC111920175 (111920175): NADH dehydrogenase [ubiquinone] 1 alpha subcomplex subunit 2 [K03946]
- LOC111888461 (111888461): probable NADH dehydrogenase [ubiquinone] 1 alpha subcomplex subunit 5, mitochondrial [K03949]
- LOC111918028 (111918028): probable NADH dehydrogenase [ubiquinone] 1 alpha subcomplex subunit 5, mitochondrial [K03949]
- 111891896: NADH dehydrogenase [ubiquinone] 1 alpha subcomplex subunit 6 [K03950]
- LOC111887284 (111887284): NADH dehydrogenase [ubiquinone] 1 alpha subcomplex subunit 8-B [K03952]
- LOC111897553 (111897553): NADH dehydrogenase [ubiquinone] 1 alpha subcomplex subunit 8-B-like [K03952]
- LOC111912548 (111912548): NADH dehydrogenase [ubiquinone] 1 alpha subcomplex subunit 9, mitochondrial [K03953]
- MTACP-1 (111898700): acyl carrier protein 1, mitochondrial [K03955]
- MTACP3 (111905486): acyl carrier protein 3, mitochondrial [K03955]
- MTACP2 (111902996): acyl carrier protein 2, mitochondrial [K03955]
- LOC111894961 (111894961): probable NADH dehydrogenase [ubiquinone] 1 alpha subcomplex subunit 12 [K11352]
- LOC111880038 (111880038): NADH dehydrogenase [ubiquinone] 1 alpha subcomplex subunit 13-B [K11353]
- LOC111880050 (111880050): NADH dehydrogenase [ubiquinone] 1 alpha subcomplex subunit 13-B [K11353]
- 111880059: NADH dehydrogenase [ubiquinone] 1 beta subcomplex subunit 7 [K03963]
- CIB22 (111904334): NADH dehydrogenase [ubiquinone] 1 beta subcomplex subunit 9 [K03965]
- LOC111899144 (111899144): NADH dehydrogenase [ubiquinone] 1 beta subcomplex subunit 10-B [K03966]
- 111914493: external alternative NAD(P)H-ubiquinone oxidoreductase B1, mitochondrial [K03885; EC 1.6.5.9]
- 111914491: external alternative NAD(P)H-ubiquinone oxidoreductase B3, mitochondrial [K03885; EC 1.6.5.9]
- 111912577: internal alternative NAD(P)H-ubiquinone oxidoreductase A1, mitochondrial [K03885; EC 1.6.5.9]
- 111882867: external alternative NAD(P)H-ubiquinone oxidoreductase B2, mitochondrial [K03885; EC 1.6.5.9]
- 111887356: internal alternative NAD(P)H-ubiquinone oxidoreductase A2, mitochondrial [K03885; EC 1.6.5.9]
- 111892390: external alternative NAD(P)H-ubiquinone oxidoreductase B2, mitochondrial [K03885; EC 1.6.5.9]
- 111915005: cytochrome b-c1 complex subunit Rieske-4, mitochondrial [K00411; EC 7.1.1.8]
- 111912342: cytochrome b-c1 complex subunit Rieske-4, mitochondrial [K00411; EC 7.1.1.8]
- cob (40498726): apocytochrome b [K00412]
- LOC111889232 (111889232): cytochrome c1-2, heme protein, mitochondrial [K00413]
- LOC111889246 (111889246): cytochrome c1-2, heme protein, mitochondrial [K00413]
- LOC111889259 (111889259): cytochrome c1-2, heme protein, mitochondrial [K00413]
- LOC111877136 (111877136): cytochrome c1-2, heme protein, mitochondrial [K00413]
- LOC111888665 (111888665): cytochrome b-c1 complex subunit 6-1, mitochondrial [K00416]
- LOC111888668 (111888668): cytochrome b-c1 complex subunit 6-1, mitochondrial [K00416]
- LOC111893955 (111893955): cytochrome b-c1 complex subunit 6-1, mitochondrial [K00416]
- 111908030: cytochrome b-c1 complex subunit 7 [K00417]
- 111883601: cytochrome b-c1 complex subunit 7-2, mitochondrial [K00417]
- 111883912: cytochrome b-c1 complex subunit 7-2, mitochondrial [K00417]
- LOC111918491 (111918491): cytochrome b-c1 complex subunit 9, mitochondrial [K00419]
- LOC111905384 (111905384): cytochrome b-c1 complex subunit 9, mitochondrial [K00419]
- COX10 (111878481): protoheme IX farnesyltransferase, mitochondrial [K02257; EC 2.5.1.141]
- LOC122195630 (122195630): cytochrome c oxidase subunit 3 [K02262]
- LOC122196353 (122196353): cytochrome c oxidase subunit 3 [K02262]
- cox3 (40498753): cytochrome c oxidase subunit 3 [K02262]
- cox1 (40498756): cytochrome c oxidase subunit 1 [K02256; EC 7.1.1.9]
- 128128121: LOW QUALITY PROTEIN: cytochrome c oxidase subunit 1-like [K02256; EC 7.1.1.9]
- cox2 (40498720): cytochrome c oxidase subunit 2 [K02261]
- LOC111910223 (111910223): cytochrome c oxidase subunit 5b-1, mitochondrial [K02265]
- LOC111877140 (111877140): cytochrome c oxidase subunit 5b-2, mitochondrial isoform X1 [K02265]
- LOC111906384 (111906384): cytochrome c oxidase subunit 6a, mitochondrial [K02266]
- LOC111900234 (111900234): cytochrome c oxidase subunit 6a, mitochondrial [K02266]
- LOC111917685 (111917685): cytochrome c oxidase subunit 6b-3 [K02267]
- LOC111913669 (111913669): cytochrome c oxidase subunit 6b-3 [K02267]
- LOC111908935 (111908935): cytochrome c oxidase subunit 6b-1 [K02267]
- LOC111883694 (111883694): cytochrome c oxidase subunit 6b-3 [K02267]
- 111921839: cytochrome c oxidase assembly protein COX11, mitochondrial [K02258]
- COX15 (111884733): cytochrome c oxidase assembly protein COX15 [K02259; EC 1.17.99.9]
- LOC111899374 (111899374): cytochrome c oxidase copper chaperone 2 [K02260]
- LOC111882206 (111882206): cytochrome c oxidase copper chaperone 2 [K02260]
- LOC111907750 (111907750): cytochrome c [K08738]
- LOC111883972 (111883972): cytochrome c [K08738]
- LOC122197079 (122197079): LOW QUALITY PROTEIN: ATP synthase subunit alpha, chloroplastic [K02111; EC 7.1.2.2, 7.2.2.1]
- LOC122198206 (122198206): ATP synthase subunit alpha, chloroplastic [K02111; EC 7.1.2.2, 7.2.2.1]
- LOC122194948 (122194948): ATP synthase subunit alpha, chloroplastic [K02111; EC 7.1.2.2, 7.2.2.1]
- LOC122195262 (122195262): ATP synthase subunit alpha, chloroplastic [K02111; EC 7.1.2.2, 7.2.2.1]
- 122195317: ATP synthase subunit alpha, chloroplastic-like [K02111; EC 7.1.2.2, 7.2.2.1]
- atpA (3772896): ATP synthase CF1 alpha subunit [K02111; EC 7.1.2.2, 7.2.2.1]
- LOC122196472 (122196472): ATP synthase subunit alpha, chloroplastic-like [K02111; EC 7.1.2.2, 7.2.2.1]
- 128126381: ATP synthase subunit alpha, chloroplastic-like [K02111; EC 7.1.2.2, 7.2.2.1]
- 128126403: ATP synthase subunit alpha, chloroplastic-like [K02111; EC 7.1.2.2, 7.2.2.1]
- 128132184: ATP synthase subunit alpha, chloroplastic-like [K02111; EC 7.1.2.2, 7.2.2.1]
- 128133287: ATP synthase subunit alpha, chloroplastic-like [K02111; EC 7.1.2.2, 7.2.2.1]
- LOC128133296 (128133296): ATP synthase subunit alpha, chloroplastic [K02111; EC 7.1.2.2, 7.2.2.1]
- 122196915: ATP synthase subunit beta, chloroplastic [K02112; EC 7.1.2.2, 7.2.2.1]
- 122197376: LOW QUALITY PROTEIN: ATP synthase subunit beta, chloroplastic [K02112; EC 7.1.2.2, 7.2.2.1]
- atpB (3772895): ATP synthase CF1 beta subunit [K02112; EC 7.1.2.2, 7.2.2.1]
- 128126411: ATP synthase subunit beta, chloroplastic-like [K02112; EC 7.1.2.2, 7.2.2.1]
- 128126417: ATP synthase subunit beta, chloroplastic-like [K02112; EC 7.1.2.2, 7.2.2.1]
- 128127049: ATP synthase subunit beta, chloroplastic [K02112; EC 7.1.2.2, 7.2.2.1]
- 128128498: ATP synthase subunit beta, chloroplastic-like [K02112; EC 7.1.2.2, 7.2.2.1]
- 128128737: ATP synthase subunit beta, chloroplastic-like [K02112; EC 7.1.2.2, 7.2.2.1]
- 128132596: ATP synthase subunit beta, chloroplastic-like [K02112; EC 7.1.2.2, 7.2.2.1]
- 128133230: ATP synthase subunit beta, chloroplastic-like [K02112; EC 7.1.2.2, 7.2.2.1]
- 128133265: ATP synthase subunit beta, chloroplastic-like [K02112; EC 7.1.2.2, 7.2.2.1]
- ATPC1 (111890958): ATP synthase gamma chain, chloroplastic [K02115]
- 111909304: ATP synthase gamma chain, chloroplastic [K02115]
- 111891399: ATP synthase delta chain, chloroplastic [K02113]
- 111909287: ATP synthase delta chain, chloroplastic isoform X1 [K02113]
- 122195046: ATP synthase epsilon chain, chloroplastic [K02114]
- atpE (3772853): ATP synthase CF1 epsilon subunit [K02114]
- 128133236: ATP synthase epsilon chain, chloroplastic-like [K02114]
- atpI (3772794): ATP synthase CF0 A subunit [K02108]
- 122195666: ATP synthase subunit a, chloroplastic-like [K02108]
- 128126382: ATP synthase subunit a, chloroplastic-like [K02108]
- 128126405: ATP synthase subunit a, chloroplastic-like [K02108]
- 128128450: ATP synthase subunit a, chloroplastic-like [K02108]
- 128128712: ATP synthase subunit a, chloroplastic-like [K02108]
- 128132185: ATP synthase subunit a, chloroplastic-like [K02108]
- 128133272: ATP synthase subunit a, chloroplastic-like [K02108]
- 128133288: ATP synthase subunit a, chloroplastic-like [K02108]
- 128133297: ATP synthase subunit a, chloroplastic [K02108]
- 111900196: putative ATP synthase protein YMF19 [K02109]
- 122197084: ATP synthase subunit b, chloroplastic [K02109]
- atpF (3772897): ATP synthase CF0 B subunit [K02109]
- PDE334 (111883116): ATP synthase subunit b', chloroplastic [K02109]
- 122195455: ATP synthase subunit b, chloroplastic-like [K02109]
- 128127528: ATP synthase subunit b, chloroplastic-like [K02109]
- 128132317: ATP synthase subunit b, chloroplastic-like [K02109]
- 128132697: ATP synthase subunit b, chloroplastic-like [K02109]
- 128133274: ATP synthase subunit b, chloroplastic [K02109]
- 128133290: ATP synthase subunit b, chloroplastic-like [K02109]
- 128133299: ATP synthase subunit b, chloroplastic-like [K02109]
- 128134150: ATP synthase subunit b, chloroplastic-like [K02109]
- atpH (3772898): ATP synthase CF0 C subunit [K02110]
- atp1 (40498741): ATPase subunit 1 [K02132]
- atp1 (40498759): ATPase subunit 1 [K02132]
- LOC122196393 (122196393): LOW QUALITY PROTEIN: ATP synthase subunit alpha, mitochondrial [K02132]
- LOC111909978 (111909978): ATP synthase subunit beta, mitochondrial [K02133; EC 7.1.2.2]
- LOC111911275 (111911275): ATP synthase subunit beta, mitochondrial [K02133; EC 7.1.2.2]
- LOC111882042 (111882042): ATP synthase subunit beta, mitochondrial [K02133; EC 7.1.2.2]
- ATP3 (111895409): ATP synthase subunit gamma, mitochondrial [K02136]
- LOC111898639 (111898639): ATP synthase subunit delta', mitochondrial [K02134]
- LOC111905978 (111905978): ATP synthase subunit delta', mitochondrial [K02134]
- LOC111910384 (111910384): ATP synthase subunit epsilon, mitochondrial [K02135]
- LOC111907421 (111907421): ATP synthase subunit epsilon, mitochondrial [K02135]
- LOC111885064 (111885064): ATP synthase subunit O, mitochondrial [K02137]
- LOC111885065 (111885065): ATP synthase subunit O, mitochondrial [K02137]
- LOC122194923 (122194923): LOW QUALITY PROTEIN: ATP synthase subunit a [K02126]
- atp6 (40498766): ATP synthase subunit 6 [K02126]
- atp9 (40498755): ATPase subunit 9 [K02128]
- 128127546: ATP synthase subunit 9, mitochondrial [K02128]
- LOC111905040 (111905040): ATP synthase subunit d, mitochondrial [K02138]
- LOC111903833 (111903833): ATP synthase subunit d, mitochondrial [K02138]
- LOC111892553 (111892553): uncharacterized protein LOC111892553 [K02140]
- LOC111905796 (111905796): uncharacterized protein LOC111905796 [K02140]
- LOC111906073 (111906073): uncharacterized protein LOC111906073 [K02140]
- VHA-A (111910396): V-type proton ATPase catalytic subunit A [K02145; EC 7.1.2.2]
- 111907438: V-type proton ATPase catalytic subunit A [K02145; EC 7.1.2.2]
- LOC111895660 (111895660): V-type proton ATPase subunit B 2 isoform X1 [K02147]
- LOC111921562 (111921562): V-type proton ATPase subunit B 2 [K02147]
- LOC111895394 (111895394): V-type proton ATPase subunit C [K02148]
- LOC111895395 (111895395): V-type proton ATPase subunit C [K02148]
- LOC111906479 (111906479): V-type proton ATPase subunit C [K02148]
- LOC111891141 (111891141): V-type proton ATPase subunit D [K02149]
- LOC111881073 (111881073): V-type proton ATPase subunit D [K02149]
- LOC111890843 (111890843): V-type proton ATPase subunit E [K02150]
- LOC111918771 (111918771): V-type proton ATPase subunit E [K02150]
- LOC111876129 (111876129): V-type proton ATPase subunit E1 [K02150]
- 111903949: V-type proton ATPase subunit F [K02151]
- VMA10 (111915067): V-type proton ATPase subunit G 1 [K02152]
- LOC111916393 (111916393): V-type proton ATPase subunit G1 [K02152]
- LOC111906251 (111906251): V-type proton ATPase subunit G 1 [K02152]
- LOC111894098 (111894098): V-type proton ATPase subunit H [K02144]
- LOC111897326 (111897326): V-type proton ATPase subunit a1 isoform X1 [K02154]
- LOC111918261 (111918261): V-type proton ATPase subunit a3 [K02154]
- LOC111915749 (111915749): V-type proton ATPase subunit a3 [K02154]
- LOC111905038 (111905038): V-type proton ATPase subunit a1 [K02154]
- VHA-A2 (111919078): V-type proton ATPase subunit a2 [K02154]
- LOC111912484 (111912484): V-type proton ATPase subunit a3 [K02154]
- LOC111886349 (111886349): V-type proton ATPase subunit a2 [K02154]
- 111894862: V-type proton ATPase 16 kDa proteolipid subunit [K02155]
- 111903725: V-type proton ATPase 16 kDa proteolipid subunit [K02155]
- 111904332: V-type proton ATPase 16 kDa proteolipid subunit [K02155]
- 111879010: V-type proton ATPase 16 kDa proteolipid subunit [K02155]
- 111879678: V-type proton ATPase 16 kDa proteolipid subunit [K02155]
- 111879698: V-type proton ATPase 16 kDa proteolipid subunit [K02155]
- LOC111877131 (111877131): V-type proton ATPase subunit c''2 [K03661]
- LOC111883146 (111883146): V-type proton ATPase subunit c''1 [K03661]
- LOC111892069 (111892069): V-type proton ATPase subunit d2 [K02146]
- LOC111921590 (111921590): V-type proton ATPase subunit d2 [K02146]
- LOC111898239 (111898239): V-type proton ATPase subunit e1 [K02153]
- LOC111889640 (111889640): V-type proton ATPase subunit e1 [K02153]
- LOC111892848 (111892848): V-type proton ATPase subunit e1 [K02153]
- 111892363: plasma membrane ATPase 1 [K01535; EC 7.1.2.1]
- HA9 (111910149): ATPase 2, plasma membrane-type [K01535; EC 7.1.2.1]
- 111909588: plasma membrane ATPase 4 [K01535; EC 7.1.2.1]
- 111892301: ATPase 9, plasma membrane-type [K01535; EC 7.1.2.1]
- 111916530: plasma membrane ATPase 1 [K01535; EC 7.1.2.1]
- 111913867: plasma membrane ATPase 4 [K01535; EC 7.1.2.1]
- 111877378: plasma membrane ATPase 1 [K01535; EC 7.1.2.1]
- 111879236: plasma membrane ATPase 3 [K01535; EC 7.1.2.1]
- 111886597: ATPase 8, plasma membrane-type isoform X1 [K01535; EC 7.1.2.1]
- 111897351: soluble inorganic pyrophosphatase 1 [K01507; EC 3.6.1.1]
- 111890526: soluble inorganic pyrophosphatase PPA1 [K01507; EC 3.6.1.1]
- 111914924: soluble inorganic pyrophosphatase 1 [K01507; EC 3.6.1.1]
- 111913064: soluble inorganic pyrophosphatase 1 [K01507; EC 3.6.1.1]
- 111911482: soluble inorganic pyrophosphatase 6, chloroplastic isoform X1 [K01507; EC 3.6.1.1]
- 111881016: soluble inorganic pyrophosphatase 6, chloroplastic [K01507; EC 3.6.1.1]
- 111887441: soluble inorganic pyrophosphatase 4 isoform X1 [K01507; EC 3.6.1.1]

The pathway described above: Oxidative phosphorylation - Lactuca sativa (garden lettuce)
KEGG pathway lsv00190
Class: Metabolism > Energy metabolism

[Modules complete in this genome]
- NADH:ubiquinone oxidoreductase, mitochondria (M00142)
- NADH dehydrogenase (ubiquinone) Fe-S protein/flavoprotein complex, mitochondria (M00143)
- NAD(P)H:quinone oxidoreductase, chloroplasts and cyanobacteria (M00145)
- Succinate dehydrogenase (ubiquinone) (M00148)
- Cytochrome bc1 complex respiratory unit (M00151)
- F-type ATPase, prokaryotes and chloroplasts (M00157)
